MapMan bin: Protein modification > targeting peptide maturation > mitochondrion > IMP inner mitochondrial membrane signal peptidase heterodimer > component IMP1
Species: Manihot esculenta
Database: MapMan bin assignment (MapMan store resource 540)
Identifier: 18.11.2.1.1
Parent bin: Protein modification > targeting peptide maturation > mitochondrion > IMP inner mitochondrial membrane signal peptidase heterodimer

Genes assigned to this bin (2):
- LOC110601119 (mitochondrial inner membrane protease subunit 1)
- LOC110602580 (mitochondrial inner membrane protease subunit 1)
